UDP-N-acetyl-alpha-D-glucosamine biosynthesis in Levilactobacillus parabrevis ATCC 53295

Class: Nucleotide-sugar biosynthesis. Proteins placed by automatic annotation (unreviewed entries).

Sub-pathway: UDP-N-acetyl-alpha-D-glucosamine from N-acetyl-alpha-D-glucosamine 1-phosphate
Step 1 of 1: UDP-N-acetylglucosamine diphosphorylase (EC 2.7.7.23); glucosamine-1-phosphate N-acetyltransferase (EC 2.3.1.157). Genes: glmU (FD07_GL000378, A0A0R1GSV2)
  N-acetyl-alpha-D-glucosamine 1-phosphate + UTP + H(+) = UDP-N-acetyl-alpha-D-glucosamine + diphosphate [RHEA:13509]
  alpha-D-glucosamine 1-phosphate + acetyl-CoA = N-acetyl-alpha-D-glucosamine 1-phosphate + CoA + H(+) [RHEA:13725]
